Mycolic acid biosynthesis in Brevibacterium marinum

Class: Lipid metabolism. Proteins placed by automatic annotation (unreviewed entries).

Member: enoyl-[acyl-carrier-protein] reductase (NADH) (EC 1.3.1.9). Genes: BKA07_002518 (A0A846S398)
  a 2,3-saturated acyl-[ACP] + NAD(+) = a (2E)-enoyl-[ACP] + NADH + H(+) [RHEA:10240]
